Pathway: Polyketide sugar unit biosynthesis - Prevotella sp. oral taxon 299
KEGG pathway pro00523
Organism: Prevotella sp. oral taxon 299 (Prokaryotes > Bacteria > Bacteroidota > Prevotella)
Projected from a reference pathway through KEGG orthologs, so not all of it need apply to this organism.
Class: Metabolism > Metabolism of terpenoids and polyketides

dTDP-L-Rha biosynthesis, Glc-1P => dTDP-L-Rha (module M00793, complete in this genome)
(1) D-Glucose 1-phosphate => dTDP-glucose. dTTP + D-Glucose 1-phosphate <=> Diphosphate + dTDP-glucose (R02328, EC 2.7.7.24). Catalysed by glucose-1-phosphate thymidylyltransferase: HMPREF0669_01908.
(2) dTDP-glucose => dTDP-4-oxo-6-deoxy-D-glucose. dTDP-glucose <=> dTDP-4-oxo-6-deoxy-D-glucose + H2O (R06513, EC 4.2.1.46). Catalysed by dTDP-glucose 4,6-dehydratase: HMPREF0669_00449.
(3) dTDP-4-oxo-6-deoxy-D-glucose <=> dTDP-4-dehydro-beta-L-rhamnose (R06514, EC 5.1.3.13). Catalysed by dTDP-4-dehydrorhamnose 3,5-epimerase: HMPREF0669_00521.
(4) dTDP-4-dehydro-beta-L-rhamnose => dTDP-L-rhamnose. dTDP-L-rhamnose + NADP+ <=> dTDP-4-dehydro-beta-L-rhamnose + NADPH + H+ (R02777, EC 1.1.1.133). Catalysed by dTDP-4-dehydrorhamnose reductase: HMPREF0669_01612.

Compounds on the reference map, across all species
D-Glucose 1-phosphate; dTDP-4-dehydro-beta-L-rhamnose; dTDP-glucose; dTDP-6-deoxy-beta-L-talose; dTDP-L-rhamnose; dTDP-4-amino-4,6-dideoxy-D-glucose; dTDP-D-glucuronate; dTDP-3,4-dioxo-2,6-dideoxy-D-glucose; dTDP-D-fucose; dTDP-4-dimethylamino-4,6-dideoxy-5-C-methyl-D-allose; dTDP-4-oxo-5-C-methyl-L-rhamnose; dTDP-4-amino-4,6-dideoxy-5-C-methyl-D-allose; dTDP-4-oxo-6-deoxy-D-glucose; dTDP-3-oxo-6-deoxy-D-glucose; dTDP-3-oxo-4,6-dideoxy-D-glucose; dTDP-3-amino-3,4,6-trideoxy-D-glucose; dTDP-D-desosamine; dTDP-6-deoxy-D-allose; dTDP-3-methyl-4-oxo-2,6-dideoxy-L-allose; dTDP-L-mycarose; Maltol; dTDP-L-megosamine; dTDP-L-olivose; dTDP-L-oleandrose; dTDP-4-oxo-2,6-dideoxy-D-glucose; dTDP-3-amino-3,6-dideoxy-D-glucose; dTDP-4-oxo-6-deoxy-D-allose; dTDP-4-oxo-2,6-dideoxy-L-mannose; dTDP-4-oxo-2,6-dideoxy-D-allose; dTDP-D-mycaminose; dTDP-3-amino-2,3,6-trideoxy-4-keto-D-glucose; dTDP-5-dimethyl-L-lyxose; dTDP-3-oxo-2,6-dideoxy-D-glucose; dTDP-2,6-dideoxy-D-kanosamine; dTDP-D-angolosamine; dTDP-4-oxo-2,3,6-trideoxy-D-glucose; dTDP-4-amino-2,3,4,6-tetradeoxy-D-glucose; dTDP-D-forosamine; dTDP-3-methyl-4-oxo-2,6-dideoxy-D-glucose; dTDP-3-amino-3,6-dideoxy-alpha-D-galactopyranose; dTDP-3-dimethylamino-3,6-dideoxy-alpha-D-galactopyranose; dTDP-3-dehydro-6-deoxy-alpha-D-galactopyranose; dTDP-3-acetamido-3,6-dideoxy-alpha-D-galactopyranose; dTDP-alpha-D-fucofuranose; dTDP-3-O-methyl-4-oxo-2,6-dideoxy-L-mannose; dTDP-3-N,N-dimethylamino-2,3,6-trideoxy-4-keto-D-glucose; dTDP-3-N,N-dimethylamino-4-oxo-2,3,6-trideoxy-L-allose; dTDP-4-hydroxyamino-4,6-dideoxy-alpha-D-glucose; dTDP-4-deoxy-4-thio-alpha-D-digitoxose; dTDP-3-O-methyl-beta-L-rhamnose; dTDP-4-oxo-alpha-D-xylose; dTDP-4-oxo-2-deoxy-alpha-D-pentos-2-ene; dTDP-4-oxo-2-deoxy-beta-L-xylose; dTDP-4-amino-2,4-dideoxy-beta-L-xylose; dTDP-4-methylamino-2,4-dideoxy-beta-L-xylose; dTDP-4-ethylamino-3-O-methyl-2,4-dideoxy-L-threo-pentopyranose; dTDP-3-methyl-4-oxo-alpha-D-ribopyranose; dTDP-madurosamine

Modules complete in this genome
- dTDP-L-Rha biosynthesis, Glc-1P => dTDP-L-Rha (M00793)

Related pathways
- Novobiocin biosynthesis; Amino sugar and nucleotide sugar metabolism; Streptomycin biosynthesis
